Protoporphyrin-IX biosynthesis in Fulvivirga imtechensis AK7

Class: Porphyrin-containing compound metabolism. Proteins placed by automatic annotation (unreviewed entries).

Sub-pathway: 5-aminolevulinate from L-glutamyl-tRNA(Glu)
Step 1 of 2: glutamyl-tRNA reductase (EC 1.2.1.70). Genes: hemA (C900_05504, L8JJX9)
  (S)-4-amino-5-oxopentanoate + tRNA(Glu) + NADP(+) = L-glutamyl-tRNA(Glu) + NADPH + H(+) [RHEA:12344]
Step 2 of 2: glutamate-1-semialdehyde 2,1-aminomutase (EC 5.4.3.8). Genes: hemL (C900_04416, L8JM89)
  (S)-4-amino-5-oxopentanoate = 5-aminolevulinate [RHEA:14265]

Sub-pathway: coproporphyrinogen-III from 5-aminolevulinate
Step 1 of 4: porphobilinogen synthase (EC 4.2.1.24). Genes: C900_01747 (L8JVH4)
  2 5-aminolevulinate = porphobilinogen + 2 H2O + H(+) [RHEA:24064]
Step 4 of 4: uroporphyrinogen decarboxylase (EC 4.1.1.37). Genes: hemE (C900_00478, L8JVB1)
  uroporphyrinogen III + 4 H(+) = coproporphyrinogen III + 4 CO2 [RHEA:19865]

Sub-pathway: protoporphyrinogen-IX from coproporphyrinogen-III (AdoMet route)
Step 1 of 1: coproporphyrinogen dehydrogenase (EC 1.3.98.3). Genes: C900_01995 (L8JT26)
  coproporphyrinogen III + 2 S-adenosyl-L-methionine = protoporphyrinogen IX + 2 5'-deoxyadenosine + 2 L-methionine + 2 CO2 [RHEA:15425]

Sub-pathway: protoporphyrin-IX from protoporphyrinogen-IX
Step 1 of 1. Genes: C900_00530 (L8JJA1)
  protoporphyrinogen IX + 3 A = protoporphyrin IX + 3 AH2 [RHEA:62000]
